# Amino acid metabolism > shikimate group amino acid biosynthesis > tryptophan > anthranilate synthase heterodimer > subunit beta

Organism: Chenopodium quinoa
Source: MapMan bin assignment (MapMan store resource 546)

Genes assigned to this bin (2):
- aur62018550-ra
- aur62020869-ra

Identifier: 4.5.3.1.2
Parent bin: Amino acid metabolism > shikimate group amino acid biosynthesis > tryptophan > anthranilate synthase heterodimer
